Transferases: transferring sulfur-containing groups (EC 2.8) in the metabolic network rhea_MESFL of Mesoplasma florum (strain ATCC 33453 / NBRC 100688 / NCTC 11704 / L1) (Acholeplasma florum)

- tRNA-uridine 2-sulfurtransferase: L-cysteinyl-[protein] + 2-thiouridine(34) in tRNA + diphosphate + AMP + A <=> S-sulfanyl-L-cysteinyl-[protein] + uridine(34) in tRNA + AH2 + ATP [generic compartment 1]. Genes: mnmA. EC 2.8.1.13
